One subsystem of Gut microbiome atlas model msp_1519, a genome-scale metabolic model of unclassified Flavonifractor (metagenomic species pangenome msp_1519): 17 reactions.
The model file names no subsystems; reactions are grouped by the subsystem or pathway that their identifiers have in BiGG, VMH, KEGG or MetaCyc, so a group may be only a fragment of its pathway.

reaction | equation | compartment | EC | gene rule | PMID
L-Tyrosine:tRNA(Tyr) ligase (AMP-forming) | ATP + H+ + L-Tyrosine + tRNA(Tyr) -> PPi + AMP + L-Tyrosyl-tRNA(Tyr) | cytosol | 6.1.1.1 | - | -
L-Alanine:tRNA(Ala) ligase (AMP-forming) | ATP + L-Alanine + H+ + tRNA(Ala) -> PPi + AMP + L-Alanyl-tRNA | cytosol | 6.1.1.7 | - | -
L-Arginine:tRNA(Arg) ligase (AMP-forming) | ATP + L-Arginine + H+ + tRNA(Arg) -> PPi + AMP + L-Arginyl-tRNA | cytosol | 6.1.1.19 | - | -
L-Asparagine:tRNA(Asn) ligase (AMP-forming) | ATP + H+ + L-Asparagine + tRNA(Asn) -> PPi + AMP + Asn-tRNA(Asn) | cytosol | 6.1.1.22 | - | -
L-Cysteine:tRNA(Cys) ligase (AMP-forming) | ATP + H+ + L-Cysteine + tRNA(Cys) -> PPi + AMP + L-Cysteinyl-tRNA(Cys) | cytosol | 6.1.1.16 | - | -
Glycine:tRNA(Gly) ligase (AMP-forming) | ATP + Glycine + H+ + tRNA(Gly) -> PPi + AMP + Glycyl-tRNA(Gly) | cytosol | 6.1.1.14 | - | -
L-Histidine:tRNA(His) ligase (AMP-forming) | ATP + H+ + L-Histidine + tRNA(His) -> PPi + AMP + L-Histidyl-tRNA(His) | cytosol | 6.1.1.21 | - | -
L-Isoleucine:tRNA(Ile) ligase (AMP-forming) | ATP + H+ + L-Isoleucine + tRNA(Ile) -> PPi + AMP + L-Isoleucyl-tRNA(Ile) | cytosol | 6.1.1.5 | - | -
L-Leucine:tRNA(Leu) ligase (AMP-forming) | ATP + H+ + L-Leucine + tRNA(Leu) -> PPi + AMP + L-Leucyl-tRNA | cytosol | 6.1.1.4 | - | -
L-Methionine:tRNAMet ligase (AMP-forming) | ATP + L-Methionine + H+ + tRNA(Met) -> PPi + AMP + L-Methionyl-tRNA | cytosol | 6.1.1.10 | - | -
L-Phenylalanine:tRNA(Ala) ligase (AMP-forming) | ATP + L-Phenylalanine + H+ + tRNA(Phe) -> PPi + AMP + L-Phenylalanyl-tRNA(Phe) | cytosol | 6.1.1.20 | - | -
L-Proline:tRNA(Pro) ligase (AMP-forming) | ATP + H+ + L-Proline + tRNA(Pro) -> PPi + AMP + L-Prolyl-tRNA(Pro) | cytosol | 6.1.1.15 | - | -
L-Serine:tRNA(Ser) ligase (AMP-forming) | ATP + L-Serine + tRNA(Ser) -> PPi + AMP + L-Seryl-tRNA(Ser) | cytosol | 6.1.1.11 | - | -
L-Threonine:tRNA(Thr) ligase (AMP-forming) | ATP + L-Threonine + tRNA(Thr) -> PPi + AMP + L-Threonyl-tRNA(Thr) | cytosol | 6.1.1.3 | - | -
L-Tryptophan -tRNA(Trp) ligase (AMP-forming) | ATP + L-Tryptophan + H+ + tRNA(Trp) -> PPi + AMP + L-Tryptophanyl-tRNA(Trp) | cytosol | 6.1.1.2 | - | -
L-Valine:tRNAVal ligase (AMP-forming) | ATP + H+ + L-Valine + tRNA(Val) -> PPi + AMP + L-Valyl-tRNA(Val) | cytosol | 6.1.1.9 | - | -
L-Aspartate:tRNA(Asp) ligase (AMP-forming) | ATP + L-Aspartate + H+ + tRNA(Asp) -> PPi + AMP + L-Aspartyl-tRNA(Asp) | cytosol | 6.1.1.12, 6.1.1.23 | - | -

Subsystem: Aminoacyl-tRNA biosynthesis